A KEGG organism pathway
Organism: Clostridium pasteurianum DSM 525 = ATCC 6013 (Prokaryotes > Bacteria > Clostridia > Clostridium)
The steps and any description are KEGG's general ones. This genome's genes are matched to them by orthology.

Reaction sequence 1:
1) Uroporphyrinogen III => Precorrin 2. 2 S-Adenosyl-L-methionine + Uroporphyrinogen III <=> 2 S-Adenosyl-L-homocysteine + Precorrin 2 (R03194, EC 2.1.1.107). Catalysed by uroporphyrinogen III methyltransferase / synthase: hemD (CLPA_c35170).
2) Precorrin 2 => Sirohydrochlorin. Precorrin 2 + NAD+ <=> Sirohydrochlorin + NADH + H+ (R03947, EC 1.3.1.76). Catalysed by precorrin-2 dehydrogenase: cysG (CLPA_c35340).
3) Sirohydrochlorin => Cobalt-sirohydrochlorin. Sirohydrochlorin + Cobalt ion <=> Cobalt-sirohydrochlorin + 2 H+ (R05807, EC 4.99.1.3). Catalysed by sirohydrochlorin cobaltochelatase: cbiK (CLPA_c12520).
4) Cobalt-sirohydrochlorin => Cobalt-factor III. Cobalt-sirohydrochlorin + S-Adenosyl-L-methionine <=> Cobalt-factor III + S-Adenosyl-L-homocysteine (R05808, EC 2.1.1.151). Catalysed by precorrin-2/cobalt-factor-2 C20-methyltransferase: cbiL (CLPA_c12650).
5) Cobalt-factor III => Cobalt-precorrin 4. S-Adenosyl-L-methionine + Cobalt-factor III + Reduced acceptor <=> S-Adenosyl-L-homocysteine + Cobalt-precorrin 4 + Acceptor (R11580, EC 2.1.1.272). Catalysed by precorrin-3B C17-methyltransferase / cobalt-factor III methyltransferase: cbiH (CLPA_c12680).
6) Cobalt-precorrin 4 => Cobalt-precorrin 5A. Cobalt-precorrin 4 + S-Adenosyl-L-methionine <=> Cobalt-precorrin 5A + S-Adenosyl-L-homocysteine (R05810, EC 2.1.1.271). Catalysed by precorrin-4/cobalt-precorrin-4 C11-methyltransferase: cbiF (CLPA_c12660).
7) Cobalt-precorrin 5A => Cobalt-precorrin 5B. Cobalt-precorrin 5A + H2O <=> Cobalt-precorrin 5B + Acetaldehyde (R07772, EC 3.7.1.12). Catalysed by cobalt-precorrin 5A hydrolase: cbiG (CLPA_c12670).
8) Cobalt-precorrin 5B => Cobalt-precorrin 6. Cobalt-precorrin 5B + S-Adenosyl-L-methionine <=> Cobalt-precorrin 6 + S-Adenosyl-L-homocysteine (R07773, EC 2.1.1.195). Catalysed by cobalt-precorrin-5B (C1)-methyltransferase: cbiD (CLPA_c12610).
9) Cobalt-precorrin 6 => Cobalt-dihydro-precorrin 6. Cobalt-precorrin 6 + NADH + H+ <=> Cobalt-dihydro-precorrin 6 + NAD+ (R05812, EC 1.3.1.106). Catalysed by precorrin-6A/cobalt-precorrin-6A reductase: cbiJ (CLPA_c12690).
10) Cobalt-dihydro-precorrin 6 => Cobalt-precorrin 7. Cobalt-dihydro-precorrin 6 + S-Adenosyl-L-methionine <=> Cobalt-precorrin 7 + S-Adenosyl-L-homocysteine + CO2 (R07774, EC 2.1.1.196). Catalysed by cobalt-precorrin-6B (C15)-methyltransferase: cbiT (CLPA_c12640).
11) Cobalt-precorrin 7 => Cobalt-precorrin 8. Cobalt-precorrin 7 + S-Adenosyl-L-methionine <=> Cobalt-precorrin 8 + S-Adenosyl-L-homocysteine (R07775, EC 2.1.1.289). Catalysed by cobalt-precorrin-7 (C5)-methyltransferase: cbiE (CLPA_c12630).
12) Cobalt-precorrin 8 <=> Cobyrinate (R05814, EC 5.4.99.60). Catalysed by precorrin-8X/cobalt-precorrin-8 methylmutase: cbiC (CLPA_c12600).
13) Cobyrinate => Cob(II)yrinate a,c diamide. Cobyrinate + 2 L-Glutamine + 2 ATP + 2 H2O <=> Cob(II)yrinate a,c diamide + 2 L-Glutamate + 2 ADP + 2 Orthophosphate (R05815, EC 6.3.5.11). Catalysed by cobyrinic acid a,c-diamide synthase: cobB2 (CLPA_c12580).

Reaction sequence 2:
1) Cob(II)yrinate a,c diamide => Adenosyl cobyrinate a,c diamide. 2 ATP + 2 Cob(II)yrinate a,c diamide + [Reduced NADPH---hemoprotein reductase] <=> 2 Triphosphate + 2 Adenosyl cobyrinate a,c diamide + [Oxidized NADPH---hemoprotein reductase] (R12184, EC 2.5.1.17). Catalysed by cob(I)alamin adenosyltransferase: btuR (CLPA_c12570).
2) Adenosyl cobyrinate a,c diamide => Adenosyl cobyrinate hexaamide. Adenosyl cobyrinate a,c diamide + 4 L-Glutamine + 4 ATP + 4 H2O <=> Adenosyl cobyrinate hexaamide + 4 L-Glutamate + 4 Orthophosphate + 4 ADP (R05225, EC 6.3.5.10). Catalysed by adenosylcobyric acid synthase: cobQ (CLPA_c12530).
3) Adenosyl cobyrinate hexaamide => Adenosyl cobinamide. ATP + Adenosyl cobyrinate hexaamide + (R)-1-Aminopropan-2-ol <=> ADP + Orthophosphate + Adenosyl cobinamide (R07302, EC 6.3.1.10). Catalysed by adenosylcobinamide-phosphate synthase: cobD1 (CLPA_c12540).
4) Adenosyl cobinamide => Adenosyl cobinamide phosphate. Adenosyl cobinamide + ATP <=> Adenosyl cobinamide phosphate + ADP (R05221, EC 2.7.1.156). Catalysed by adenosylcobinamide kinase / adenosylcobinamide-phosphate guanylyltransferase: cobU (CLPA_c33260). Alternatively: Adenosyl cobinamide + GTP <=> Adenosyl cobinamide phosphate + GDP (R06558, EC 2.7.1.156). Catalysed by adenosylcobinamide kinase / adenosylcobinamide-phosphate guanylyltransferase: cobU.
* Alternative to steps 3-4: Adenosyl cobyrinate hexaamide => Adenosyl cobinamide phosphate. Adenosyl cobyrinate hexaamide + D-1-Aminopropan-2-ol O-phosphate + ATP <=> Adenosyl cobinamide phosphate + ADP + Orthophosphate (R06529, EC 6.3.1.10). Catalysed by adenosylcobinamide-phosphate synthase: cobD1.
5) Adenosyl cobinamide phosphate => Adenosine-GDP-cobinamide. Adenosyl cobinamide phosphate + GTP <=> Adenosine-GDP-cobinamide + Diphosphate (R05222, EC 2.7.7.62). Catalysed by adenosylcobinamide kinase / adenosylcobinamide-phosphate guanylyltransferase: cobU.
6) New starting compound: Dimethylbenzimidazole => N1-(5-Phospho-alpha-D-ribosyl)-5,6-dimethylbenzimidazole. Nicotinate D-ribonucleotide + Dimethylbenzimidazole <=> Nicotinate + N1-(5-Phospho-alpha-D-ribosyl)-5,6-dimethylbenzimidazole + H+ (R04148, EC 2.4.2.21). Catalysed by nicotinate-nucleotide--dimethylbenzimidazole phosphoribosyltransferase: cobT (CLPA_c33270).
7) N1-(5-Phospho-alpha-D-ribosyl)-5,6-dimethylbenzimidazole => alpha-Ribazole. N1-(5-Phospho-alpha-D-ribosyl)-5,6-dimethylbenzimidazole + H2O <=> alpha-Ribazole + Orthophosphate (R04594, EC 3.1.3.73). Catalysed by alpha-ribazole phosphatase: CLPA_c33240.
8) Adenosine-GDP-cobinamide + alpha-Ribazole => Cobamide coenzyme. Cobamide coenzyme + GMP <=> Adenosine-GDP-cobinamide + alpha-Ribazole (R05223, EC 2.7.8.26). Catalysed by adenosylcobinamide-GDP ribazoletransferase: cobS (CLPA_c33250).

Reaction sequence 3:
1) Siroheme => 12,18-Didecarboxysiroheme. Siroheme <=> 12,18-Didecarboxysiroheme + 2 CO2 (R12000, EC 4.1.1.111). Catalysed by siroheme decarboxylase: nirD (CLPA_c04450), CLPA_c04460.
2) 12,18-Didecarboxysiroheme <=> Fe-coproporphyrin III (R12001). Catalysed by Fe-coproporphyrin III synthase: pqqE (CLPA_c04430).
3) Fe-coproporphyrin III => Heme. Fe-coproporphyrin III + 2 S-Adenosyl-L-methionine <=> Heme + 2 CO2 + 2 5'-Deoxyadenosine + 2 L-Methionine (R12002, EC 1.3.98.6). Catalysed by AdoMet-dependent heme synthase: mftC (CLPA_c04440).

Reaction sequence 4 (genes listed for only part of it):
1) L-Glutamate => L-Glutamyl-tRNA(Glu). tRNA(Glu) + L-Glutamate + ATP <=> L-Glutamyl-tRNA(Glu) + Diphosphate + AMP (R05578, EC 6.1.1.17). Catalysed by glutamyl-tRNA synthetase: gltX (CLPA_c14980).
2) L-Glutamyl-tRNA(Glu) => (S)-4-Amino-5-oxopentanoate. L-Glutamyl-tRNA(Glu) + NADPH + H+ <=> (S)-4-Amino-5-oxopentanoate + tRNA(Glu) + NADP+ (R04109, EC 1.2.1.70). Catalysed by glutamyl-tRNA reductase: hemA (CLPA_c35190).
3) (S)-4-Amino-5-oxopentanoate => 5-Aminolevulinate. 5-Aminolevulinate <=> (S)-4-Amino-5-oxopentanoate (R02272, EC 5.4.3.8). Catalysed by glutamate-1-semialdehyde 2,1-aminomutase: hemL (CLPA_c35160).
4) 5-Aminolevulinate => Porphobilinogen. 2 5-Aminolevulinate <=> Porphobilinogen + 2 H2O (R00036, EC 4.2.1.24). Catalysed by porphobilinogen synthase: hemB (CLPA_c12510).
5) Porphobilinogen => Hydroxymethylbilane. 4 Porphobilinogen + H2O <=> Hydroxymethylbilane + 4 Ammonia (R00084, EC 2.5.1.61). Catalysed by hydroxymethylbilane synthase: hemC (CLPA_c35180).
6) Hydroxymethylbilane => Uroporphyrinogen III. Hydroxymethylbilane <=> Uroporphyrinogen III + H2O (R03165, EC 4.2.1.75). Catalysed by uroporphyrinogen III methyltransferase / synthase: hemD.
7) Uroporphyrinogen III => Coproporphyrinogen III. Reaction R03197. No gene is listed for this step.
8) Coproporphyrinogen III => Protoporphyrinogen IX. Reaction R03220 or R06895. No gene is listed for this step.
9) Protoporphyrinogen IX => Protoporphyrin. Protoporphyrinogen IX + 3 Quinone <=> Protoporphyrin + 3 Hydroquinone (R09489, EC 1.3.5.3). Catalysed by menaquinone-dependent protoporphyrinogen oxidase: CLPA_c03610.
10) Protoporphyrin => Heme. Reaction R00310. No gene is listed for this step.

Reaction sequence 5 (genes listed for only part of it):
1) Uroporphyrinogen III => Precorrin 2. Reaction R03194 (hemD), as in step 1 of reaction sequence 1.
2) Precorrin 2 => Precorrin 3A. S-Adenosyl-L-methionine + Precorrin 2 <=> S-Adenosyl-L-homocysteine + Precorrin 3A + H+ (R03948, EC 2.1.1.130). Catalysed by precorrin-2/cobalt-factor-2 C20-methyltransferase: cbiL.
3) Precorrin 3A => Precorrin 3B. Reaction R05217. No gene is listed for this step.
4) Precorrin 3B => Precorrin 4. S-Adenosyl-L-methionine + Precorrin 3B <=> S-Adenosyl-L-homocysteine + Precorrin 4 (R05180, EC 2.1.1.131). Catalysed by precorrin-3B C17-methyltransferase / cobalt-factor III methyltransferase: cbiH.
5) Precorrin 4 => Precorrin 5. S-Adenosyl-L-methionine + Precorrin 4 <=> S-Adenosyl-L-homocysteine + Precorrin 5 (R05181, EC 2.1.1.133). Catalysed by precorrin-4/cobalt-precorrin-4 C11-methyltransferase: cbiF.
6) Precorrin 5 => Precorrin 6X. Reaction R05219. No gene is listed for this step.
7) Precorrin 6X => Precorrin 6Y. Precorrin 6Y + NADP+ <=> Precorrin 6X + NADPH + H+ (R05150, EC 1.3.1.54). Catalysed by precorrin-6A/cobalt-precorrin-6A reductase: cbiJ.
8) Precorrin 6Y => Precorrin 8X. Reaction R05149. No gene is listed for this step.
9) Precorrin 8X <=> Hydrogenobyrinate (R05177, EC 5.4.99.61). Catalysed by precorrin-8X/cobalt-precorrin-8 methylmutase: cbiC.
10) Hydrogenobyrinate => Hydrogenobyrinate a,c diamide. Hydrogenobyrinate + 2 L-Glutamine + 2 ATP + 2 H2O <=> Hydrogenobyrinate a,c diamide + 2 Orthophosphate + 2 L-Glutamate + 2 ADP (R05224, EC 6.3.5.9). Catalysed by cobyrinic acid a,c-diamide synthase: cobB2.
11) Hydrogenobyrinate a,c diamide => Cob(II)yrinate a,c diamide. Reaction R05227. No gene is listed for this step.

Further reactions:
* Cob(I)yrinate a,c diamide => Adenosyl cobyrinate a,c diamide. Cob(I)yrinate a,c diamide + ATP <=> Adenosyl cobyrinate a,c diamide + Triphosphate (R05220, EC 2.5.1.17). Catalysed by cob(I)alamin adenosyltransferase: btuR.
* Fe2+ => Fe3+. Oxygen + 4 Fe2+ + 4 H+ <=> 4 Fe3+ + 2 H2O (R00078, EC 1.16.3.1). Catalysed by bacterioferritin: CLPA_c15640.
* Cob(I)alamin => Cobamide coenzyme. ATP + Cob(I)alamin <=> Triphosphate + Cobamide coenzyme (R01492, EC 2.5.1.17). Catalysed by cob(I)alamin adenosyltransferase: btuR.
* L-Threonine => L-Threonine O-3-phosphate. L-Threonine + ATP <=> L-Threonine O-3-phosphate + ADP (R06531, EC 2.7.1.177). Catalysed by L-threonine kinase: pduX (CLPA_c12730).
* L-Threonine O-3-phosphate => D-1-Aminopropan-2-ol O-phosphate. L-Threonine O-3-phosphate <=> D-1-Aminopropan-2-ol O-phosphate + CO2 (R06530, EC 4.1.1.81). Catalysed by threonine-phosphate decarboxylase: cobD2 (CLPA_c12560).
* Cobinamide => Adenosyl cobinamide. ATP + Cobinamide <=> Triphosphate + Adenosyl cobinamide (R07268, EC 2.5.1.17). Catalysed by cob(I)alamin adenosyltransferase: btuR.

This pathway is Porphyrin metabolism - Clostridium pasteurianum DSM 525 = ATCC 6013.
KEGG pathway cpat00860
Class: Metabolism > Metabolism of cofactors and vitamins

Modules complete in this genome:
* Cobalamin biosynthesis, cobyrinate a,c-diamide => cobalamin (M00122)
* Heme biosynthesis, archaea, siroheme => heme (M00847)
* Cobalamin biosynthesis, anaerobic, uroporphyrinogen III => sirohydrochlorin => cobyrinate a,c-diamide (M00924)
